One subsystem of EMBL GEMs Streptomyces turgidiscabies Car8, a genome-scale metabolic model of Streptomyces turgidiscabies Car8: 5 reactions and 9 genes.
The model file names no subsystems; reactions are grouped by the subsystem or pathway that their identifiers have in BiGG, VMH, KEGG or MetaCyc, so a group may be only a fragment of its pathway.

1. Lacaldehyde reductase (R-propane-1,2-diol forming), EC 1.1.1.77
   H+ + D-Lactaldehyde + NADH ⇌ (R)-Propane-1,2-diol + NAD+  (cytosol)

2. Methylglyoxal synthase, EC 4.2.3.3
   Dihydroxyacetone phosphate → Methylglyoxal + Phosphate  (cytosol)
   Genes: PV735_RS45835 [WP_006381398_1] (can also be spontaneous)

3. Aldose reductase (methylglyoxal), EC 1.1.1.-
   H+ + Methylglyoxal + NADPH → Acetol + NADP+  (cytosol)
   Genes: mgrA [WP_006374793_1] or PV735_RS41360 [WP_006374838_1] or PV735_RS20540 [WP_006381294_1] or PV735_RS00955 [WP_006382291_1]

4. Lactoylglutathione lyase, EC 4.4.1.5
   Reduced glutathione + Methylglyoxal → (R)-S-Lactoylglutathione  (cytosol)
   Genes: PV735_RS04660 [WP_006381626_1]

5. Hydroxyacylglutathione hydrolase, EC 3.1.2.6
   H2O + (R)-S-Lactoylglutathione → Reduced glutathione + H+ + D-Lactate  (cytosol)
   Genes: PV735_RS47735 [WP_006373670_1] or WP_006379860.1 or PV735_RS14610 [WP_006381760_1]

Subsystem: Methylglyoxal Metabolism